# gw1.14.192.1 targets

Organism: Micromonas pusilla CCMP1545
Source: PlantRegMap
Method: promoter scan with the factor's binding motif, no further support

Genes with the motif in their promoter (72):
MicpuC2.EuGene.0000170016, MicpuC2.PierreAnnot2.00045, MicpuC2.EuGene.0000080539, gm1.3368_g, MicpuC2.EuGene.0000020636, MicpuC2.EuGene.0000020070, MicpuC2.EuGene.0000020347, estExt_Genewise1Plus.C_13_t10138, gm1.7975_g, estExt_fgenesh3_kg.C_20437, MicpuC2.EuGene.0000020162, MicpuC2.EuGene.0000070567, estExt_fgenesh2_kg.C_10041, estExt_Genemark1.C_4_t10407, MicpuC2.fgenesh1_pg.C_scaffold_2000041, MicpuC2.est_orfs.13_5704_4275458:1, fgenesh2_kg.10_#_31_#_4275178:2, MicpuC2.EuGene.0000050739, MicpuC2.est_orfs.1_639_4269707:1, estExt_Genewise1Plus.C_2_t10425, estExt_fgenesh2_kg.C_190010, e_gw1.4.1408.1, MicpuC2.EuGene.0000070343, MicpuC2.EuGene.0000120027, MicpuC2.EuGene.0000080306,
MicpuC2.EuGene.0000130362, MicpuC2.EuGene.0000020178, MicpuC2.EuGene.0000030067, fgenesh2_kg.5_#_49_#_4270579:1, MicpuC2.e_gw1.9.42.1, MicpuC2.estExt_fgenesh1_pg.C_30376, gm1.1856_g, MicpuC2.EuGene.0000090190, MicpuC2.estExt_Genewise1Plus.C_90504, MicpuC2.EuGene.0000080437, MicpuC2.EuGene.0000120263, MicpuC2.fgenesh1_pg.C_scaffold_8000187, MicpuC2.EuGene.0000020591, MicpuC2.e_gw1.6.317.1, MicpuC2.EuGene.0000090191, MicpuC2.gw1.9.559.1, MicpuC2.est_orfs.10_1891_4272303:1, MicpuC2.EuGene.0000160336, MicpuC2.estExt_Genewise1.C_80103, MicpuC2.EuGene.0000130363, MicpuC2.PR_0200000014, gw1.2.909.1, estExt_fgenesh2_kg.C_2_t10207, gm1.5864_g, MicpuC2.gw1.8.2.1,
MicpuC2.EuGene.0000060180, MicpuC2.estExt_Genewise1Plus.C_120297, fgenesh1_pm.1_#_335, fgenesh1_pm.9_#_112, fgenesh1_pg.2_#_326, MicpuC2.gw1.2.820.1, estExt_Genemark1.C_150073, gw1.5.711.1, gm1.6076_g, MicpuC2.e_gw1.12.358.1, MicpuC2.est_orfs.2_3822_4270560:1, e_gw1.15.577.1, gm1.582_g, gm1.6971_g, MicpuC2.EuGene.0000100051, MicpuC2.est_orfs.14_2713_4269979:2, MicpuC2.EuGene.0000100052, MicpuC2.fgenesh1_pg.C_scaffold_4000445, MicpuC2.EuGene.0000020083, MicpuC2.EuGene.0000140082, estExt_fgenesh3_kg.C_20444, estExt_Genewise1Plus.C_8_t20019
